Pathway: Lysine degradation - Nilaparvata lugens (brown planthopper)
KEGG pathway nlu00310
Organism: Nilaparvata lugens (brown planthopper) (Eukaryotes > Animals > Insects > other Insecta)
Projected from a reference pathway through KEGG orthologs, so not all of it need apply to this organism.
Class: Metabolism > Amino acid metabolism

## Lysine degradation, lysine => saccharopine => acetoacetyl-CoA (module M00032, partly present)
1) L-Lysine => N6-(L-1,3-Dicarboxypropyl)-L-lysine. N6-(L-1,3-Dicarboxypropyl)-L-lysine + NADP+ + H2O <=> L-Lysine + 2-Oxoglutarate + NADPH + H+ (R00716, EC 1.5.1.8). Catalysed by alpha-aminoadipic semialdehyde synthase: LKRSDH (111052657).
2) N6-(L-1,3-Dicarboxypropyl)-L-lysine <=> L-2-Aminoadipate 6-semialdehyde. N6-(L-1,3-Dicarboxypropyl)-L-lysine + NAD+ + H2O <=> L-Glutamate + L-2-Aminoadipate 6-semialdehyde + NADH + H+ (R02313, EC 1.5.1.9). Catalysed by alpha-aminoadipic semialdehyde synthase: LKRSDH.
3) L-2-Aminoadipate 6-semialdehyde => L-2-Aminoadipate. L-2-Aminoadipate 6-semialdehyde + NAD+ + H2O <=> L-2-Aminoadipate + NADH + H+ (R03102, EC 1.2.1.31). Catalysed by aldehyde dehydrogenase family 7 member A1: Aldh7A1 (111050583). Alternatively: L-2-Aminoadipate 6-semialdehyde + NADP+ + H2O <=> L-2-Aminoadipate + NADPH + H+ (R03103, EC 1.2.1.31). Catalysed by aldehyde dehydrogenase family 7 member A1: Aldh7A1.
4) L-2-Aminoadipate <=> 2-Oxoadipate. Reaction R01939. No gene is listed for this step.
5) 2-Oxoadipate + Enzyme N6-(lipoyl)lysine => [Dihydrolipoyllysine-residue succinyltransferase] S-glutaryldihydrolipoyllysine. 2-Oxoadipate + Enzyme N6-(lipoyl)lysine <=> [Dihydrolipoyllysine-residue succinyltransferase] S-glutaryldihydrolipoyllysine + CO2 (R01940, EC 1.2.4.-). Catalysed by 2-oxoadipate dehydrogenase E1 component: 111045294. Alternatively: 2-Oxoadipate + Thiamin diphosphate <=> 4-Carboxy-1-hydroxybutyryl-ThPP + CO2 (R13166, EC 1.2.4.-). Catalysed by 2-oxoadipate dehydrogenase E1 component: 111045294. Then: 4-Carboxy-1-hydroxybutyryl-ThPP + Enzyme N6-(lipoyl)lysine <=> [Dihydrolipoyllysine-residue succinyltransferase] S-glutaryldihydrolipoyllysine + Thiamin diphosphate (R13167, EC 1.2.4.-). Catalysed by 2-oxoadipate dehydrogenase E1 component: 111045294.
6) [Dihydrolipoyllysine-residue succinyltransferase] S-glutaryldihydrolipoyllysine => Glutaryl-CoA. Glutaryl-CoA + Enzyme N6-(dihydrolipoyl)lysine <=> CoA + [Dihydrolipoyllysine-residue succinyltransferase] S-glutaryldihydrolipoyllysine (R02571, EC 2.3.1.61). Catalysed by 2-oxoglutarate dehydrogenase E2 component (dihydrolipoamide succinyltransferase): 111049584.
* Alternative to steps 5-6: 2-Oxoadipate => Glutaryl-CoA. 2-Oxoadipate + CoA + NAD+ <=> Glutaryl-CoA + CO2 + NADH + H+ (R01933, EC 1.2.1.-). Catalysed by dihydrolipoyl dehydrogenase: 111059050; 2-oxoglutarate dehydrogenase E2 component (dihydrolipoamide succinyltransferase): 111049584; 2-oxoadipate dehydrogenase E1 component: 111045294.
7) New starting compound: Enzyme N6-(dihydrolipoyl)lysine => Enzyme N6-(lipoyl)lysine. Enzyme N6-(dihydrolipoyl)lysine + NAD+ <=> Enzyme N6-(lipoyl)lysine + NADH + H+ (R07618, EC 1.8.1.4). Catalysed by dihydrolipoyl dehydrogenase: 111059050.
8) From the product of step 6: Glutaryl-CoA => Crotonoyl-CoA. Glutaryl-CoA + Electron-transferring flavoprotein <=> Crotonoyl-CoA + Reduced electron-transferring flavoprotein + CO2 (R02488, EC 1.3.8.6). Catalysed by glutaryl-CoA dehydrogenase: 111058895.
9) Crotonoyl-CoA => (S)-3-Hydroxybutanoyl-CoA. (S)-3-Hydroxybutanoyl-CoA <=> Crotonoyl-CoA + H2O (R03026, EC 4.2.1.17). Catalysed by enoyl-CoA hydratase: 111060500, 111060505, 120355144, 120356729, 111059501; enoyl-CoA hydratase / long-chain 3-hydroxyacyl-CoA dehydrogenase: Mtpalpha (111051734).
10) (S)-3-Hydroxybutanoyl-CoA <=> Acetoacetyl-CoA. (S)-3-Hydroxybutanoyl-CoA + NAD+ <=> Acetoacetyl-CoA + NADH + H+ (R01975, EC 1.1.1.35). Catalysed by 3-hydroxyacyl-CoA dehydrogenase: 111051364.

## Further reactions
* Acetoacetyl-CoA => Acetyl-CoA. 2 Acetyl-CoA <=> CoA + Acetoacetyl-CoA (R00238, EC 2.3.1.9). Catalysed by acetyl-CoA C-acetyltransferase: 111059604.
* Protein lysine => Procollagen 5-hydroxy-L-lysine. Protein lysine + 2-Oxoglutarate + Oxygen <=> Procollagen 5-hydroxy-L-lysine + Succinate + CO2 (R03376, EC 1.14.11.4). Catalysed by procollagen-lysine,2-oxoglutarate 5-dioxygenase, invertebrate: Plod (111054404).
* Procollagen 5-hydroxy-L-lysine => 5-(D-Galactosyloxy)-L-lysine-procollagen. UDP-alpha-D-galactose + Procollagen 5-hydroxy-L-lysine <=> UDP + 5-(D-Galactosyloxy)-L-lysine-procollagen (R03380, EC 2.4.1.50). Catalysed by collagen beta-1,O-galactosyltransferase: 111048118.
* L-Hydroxylysine => 5-Phosphooxy-L-lysine. GTP + L-Hydroxylysine <=> GDP + 5-Phosphooxy-L-lysine (R03378, EC 2.7.1.81). Catalysed by hydroxylysine kinase: 120350039, 111046383.
* Protein lysine => Protein N6-methyl-L-lysine. Protein lysine + S-Adenosyl-L-methionine <=> Protein N6-methyl-L-lysine + S-Adenosyl-L-homocysteine (R03875, EC 2.1.1.354, 2.1.1.355, 2.1.1.356, 2.1.1.357, 2.1.1.359, 2.1.1.360, 2.1.1.361, 2.1.1.367). Catalysed by [histone H3]-lysine9 N-methyltransferase (ecotropic virus integration site 1 protein): 111046016; [histone H3]-lysine4 N-trimethyltransferase ASH1L: ash1 (111050219); [histone H3]-lysine4 N-trimethyltransferase MLL5: 111049998; [histone H3]-lysine9 N-trimethyltransferase EHMT: G9a (111060381); [histone H3]-lysine4 N-trimethyltransferase SETD1: 111045073; [histone H3]-lysine36 N-trimethyltransferase: Set2 (111044513); [histone H3]-lysine36 N-dimethyltransferase NSD2: NSD (111061157); [histone H3]-lysine4/36 N-trimethyltransferase SMYD: Smyd3 (111051033); [histone H3]-lysine79 N-trimethyltransferase: gpp (111046533); [histone H4]-lysine20 N-methyltransferase SETD8: 120352923, 111047050; [histone H3]-lysine27 N-trimethyltransferase EZH2: E(z) (111049820); [histone H3]-lysine36 N-dimethyltransferase SETMAR: 111063886; [histone H3]-lysine4 N-trimethyltransferase PRDM7/9: 111057492.
* Protein N6-methyl-L-lysine => Protein N6,N6-dimethyl-L-lysine. S-Adenosyl-L-methionine + Protein N6-methyl-L-lysine <=> S-Adenosyl-L-homocysteine + Protein N6,N6-dimethyl-L-lysine (R04866, EC 2.1.1.354, 2.1.1.355, 2.1.1.356, 2.1.1.357, 2.1.1.359, 2.1.1.360, 2.1.1.362). Catalysed by [histone H3]-lysine4 N-trimethyltransferase ASH1L: ash1; [histone H3]-lysine4 N-trimethyltransferase MLL5: 111049998; [histone H3]-lysine9 N-trimethyltransferase EHMT: G9a; [histone H3]-lysine4 N-trimethyltransferase SETD1: 111045073; [histone H3]-lysine36 N-trimethyltransferase: Set2; [histone H3]-lysine36 N-dimethyltransferase NSD2: NSD; [histone H3]-lysine4/36 N-trimethyltransferase SMYD: Smyd3; [histone H3]-lysine79 N-trimethyltransferase: gpp; [histone H4]-N-methyl-L-lysine20 N-methyltransferase: Hmt4-20 (111058049); [histone H3]-lysine27 N-trimethyltransferase EZH2: E(z); [histone H3]-lysine36 N-dimethyltransferase SETMAR: 111063886; [histone H3]-lysine4 N-trimethyltransferase PRDM7/9: 111057492.
* Protein N6,N6-dimethyl-L-lysine => Protein N6,N6,N6-trimethyl-L-lysine. S-Adenosyl-L-methionine + Protein N6,N6-dimethyl-L-lysine <=> S-Adenosyl-L-homocysteine + Protein N6,N6,N6-trimethyl-L-lysine (R04867, EC 2.1.1.354, 2.1.1.355, 2.1.1.356, 2.1.1.359, 2.1.1.360, 2.1.1.366). Catalysed by [histone H3]-lysine4 N-trimethyltransferase ASH1L: ash1; [histone H3]-lysine4 N-trimethyltransferase MLL5: 111049998; [histone H3]-lysine9 N-trimethyltransferase EHMT: G9a; [histone H3]-N6,N6-dimethyl-lysine9 N-methyltransferase: 111059365; [histone H3]-lysine4 N-trimethyltransferase SETD1: 111045073; [histone H3]-lysine36 N-trimethyltransferase: Set2; [histone H3]-lysine36 N-dimethyltransferase NSD2: NSD; [histone H3]-lysine4/36 N-trimethyltransferase SMYD: Smyd3; [histone H3]-lysine79 N-trimethyltransferase: gpp; [histone H3]-lysine27 N-trimethyltransferase EZH2: E(z); [histone H3]-lysine4 N-trimethyltransferase PRDM7/9: 111057492.
* N6,N6,N6-Trimethyl-L-lysine => (3S)-3-Hydroxy-N6,N6,N6-trimethyl-L-lysine. N6,N6,N6-Trimethyl-L-lysine + 2-Oxoglutarate + Oxygen <=> (3S)-3-Hydroxy-N6,N6,N6-trimethyl-L-lysine + Succinate + CO2 (R03451, EC 1.14.11.8). Catalysed by trimethyllysine dioxygenase: Tmlh (111062665).
* 4-Trimethylammoniobutanal => 4-Trimethylammoniobutanoate. 4-Trimethylammoniobutanal + NAD+ + H2O <=> 4-Trimethylammoniobutanoate + NADH + H+ (R03283, EC 1.2.1.3). Catalysed by aldehyde dehydrogenase (NAD+): 111063401, 111053262; aldehyde dehydrogenase family 7 member A1: Aldh7A1.
* 4-Trimethylammoniobutanoate => Carnitine. 4-Trimethylammoniobutanoate + 2-Oxoglutarate + Oxygen <=> Carnitine + Succinate + CO2 (R02397, EC 1.14.11.1). Catalysed by gamma-butyrobetaine dioxygenase: 111046390.
